Organism: Eucalyptus grandis
Source: MapMan bin assignment (PLAZA 5.0)

Male germ division (6):
- Eucgr.I01518
- LOC104422386 (E3 ubiquitin-protein ligase APD2)
- LOC104426377 (E3 ubiquitin-protein ligase APD2)
- LOC104445707 (uncharacterized LOC104445707)
- LOC104446351 (transcription factor DUO1)
- LOC104447838 (E3 ubiquitin-protein ligase APD2)

Gamete fusion (3):
- LOC104417524 (protein GAMETE EXPRESSED 2)
- LOC104435602 (protein DMP8)
- LOC104441796 (protein HAPLESS 2)

Central fertilization (1):
LOC104426975

Embryogenesis (6):
- LOC104421377 (E3 ubiquitin-protein ligase RHF2A)
- LOC104423659 (protein GAMETE EXPRESSED 3)
- LOC104424634 (E3 ubiquitin-protein ligase RHF1A)
- LOC104425558 (E3 ubiquitin-protein ligase RHF2A)
- LOC104452000 (protein GAMETE EXPRESSED 1)
- LOC104456225 (protein GAMETE CELL DEFECTIVE 1, mitochondrial)

MapMan bin: Cell cycle organisation > germline development
Identifier: 13.7
Parent bin: Cell cycle organisation
Child terms with annotated genes: Cell cycle organisation > germline development > male germ cell division (6); Cell cycle organisation > germline development > gamete fusion (3); Cell cycle organisation > germline development > central cell fertilization (1); Cell cycle organisation > germline development > embryogenesis (6)
